Other glycan degradation - Bos taurus (cow)
KEGG pathway bta00511
Organism: Bos taurus (cow) (Eukaryotes > Animals > Mammals > Artiodactyla)
The steps and any description are KEGG's general ones. This genome's genes are matched to them by orthology.
Class: Metabolism > Glycan biosynthesis and metabolism

Genes
  NEU1 (505554): sialidase-1 precursor [K01186; EC 3.2.1.18]
  MAN2C1 (541086): alpha-mannosidase 2C1 [K01191; EC 3.2.1.24]
  MANBA (281909): beta-mannosidase precursor [K01192; EC 3.2.1.25]
  GBA1 (537087): lysosomal acid glucosylceramidase precursor [K01201; EC 3.2.1.45]
  FUCA1 (509522): tissue alpha-L-fucosidase precursor [K01206; EC 3.2.1.51]
  FUCA2 (515729): plasma alpha-L-fucosidase precursor [K01206; EC 3.2.1.51]
  ENGASE (100847654): cytosolic endo-beta-N-acetylglucosaminidase isoform X2 [K01227; EC 3.2.1.96]
  AGA (511345): N(4)-(beta-N-acetylglucosaminyl)-L-asparaginase [K01444; EC 3.5.1.26]
  GLB1 (507188): beta-galactosidase precursor [K12309; EC 3.2.1.23]
  MAN2B1 (282272): lysosomal alpha-mannosidase precursor [K12311; EC 3.2.1.24]
  107132586: epididymis-specific alpha-mannosidase-like [K12312; EC 3.2.1.24]
  523503: LOW QUALITY PROTEIN: epididymis-specific alpha-mannosidase [K12312; EC 3.2.1.24]
  528518: epididymis-specific alpha-mannosidase-like isoform X1 [K12312; EC 3.2.1.24]
  532207: epididymis-specific alpha-mannosidase-like [K12312; EC 3.2.1.24]
  781835: LOW QUALITY PROTEIN: epididymis-specific alpha-mannosidase [K12312; EC 3.2.1.24]
  NEU3 (281349): sialidase-3 [K12357; EC 3.2.1.18]
  NEU4 (528030): sialidase-4 [K12357; EC 3.2.1.18]
  NEU2 (614542): sialidase-2 [K12357; EC 3.2.1.18]
  HEXA (504468): beta-hexosaminidase subunit alpha precursor [K12373; EC 3.2.1.52]
  HEXB (618571): beta-hexosaminidase subunit beta preproprotein [K12373; EC 3.2.1.52]
  786974: beta-hexosaminidase subunit beta [K12373; EC 3.2.1.52]
  HEXD (506184): hexosaminidase D [K14459; EC 3.2.1.52]
  GBA2 (100139170): non-lysosomal glucosylceramidase isoform X1 [K17108; EC 3.2.1.45]
